Valine, leucine and isoleucine degradation in Roseovarius nubinhibens ISM
Subsystem of EMBL GEMs Roseovarius nubinhibens ISM, a genome-scale metabolic model of Roseovarius nubinhibens ISM. It holds 3 reactions and 2 genes.
The model file names no subsystems; reactions are grouped by the subsystem or pathway that their identifiers have in BiGG, VMH, KEGG or MetaCyc, so a group may be only a fragment of its pathway.

1. 2 Methylprop 2 enoyl CoA  2 Methylbut 2 enoyl CoA (ECOAH9ir), EC 4.2.1.17
   H2O + Trans-2-Methylbut-2-enoyl-CoA ⇌ (S)-3-Hydroxy-2-methylbutyryl-CoA  (cytosol)
   Genes: WP_009815273.1

2. 3 hydroxyacyl CoA dehydrogenase  2 Methylacetoacetyl CoA (HACD9), EC 1.1.1.35
   NAD+ + (S)-3-Hydroxy-2-methylbutyryl-CoA ⇌ H+ + NADH + 2-Methyl-3-acetoacetyl-CoA  (cytosol)

3. 2-Methylacetyl-CoA thiolase (MACCOAT), EC 2.3.1.9
   CoA + 2-Methyl-3-acetoacetyl-CoA → Acetyl-CoA + Propanoyl-CoA  (cytosol)
   Genes: WP_040617990.1